AGORA2 Alistipes shahii ERR2221376: Aminosugar metabolism
Organism: Alistipes shahii ERR2221376
10 reactions and 15 genes.

1. Hexosaminidase (AHEXASE3), EC 3.2.1.52
   N,N-diacetylchitobiose + H2O <=> 2 N-acetyl-D-glucosamine  (cytosol)
   Genes: ERR2221376.contigs.RAST.CDS.2578 or ERR2221376.contigs.RAST.CDS.3570 or ERR2221376.contigs.RAST.CDS.2427 or ERR2221376.contigs.RAST.CDS.954 or ERR2221376.contigs.RAST.CDS.996 or ERR2221376.contigs.RAST.CDS.3628

2. N-Acetylglucosamine 2-Epimerase (ACGAM2E), EC 5.1.3.8
   N-acetyl-D-glucosamine <=> N-acetyl-D-mannosamine  (cytosol)
   Genes: ERR2221376.contigs.RAST.CDS.538

3. UDP-N-acetyl-D-glucosamine 2-epimerase (Hydrolysis) (UAG2EMA), EC 3.2.1.183, 5.1.3.14, 5.1.3.7
   H2O + UDP-N-acetyl-alpha-D-glucosamine(2-) <=> N-acetyl-D-mannosamine + H+ + UDP  (cytosol)
   Genes: ERR2221376.contigs.RAST.CDS.2343

4. UDP-N-Acetylglucosamine Diphosphorylase (UAGDP), EC 2.7.7.23
   N-Acetyl-D-glucosamine 1-phosphate + H+ + UTP => Diphosphate + UDP-N-acetyl-alpha-D-glucosamine(2-)  (cytosol)

5. UDP-N-acetylglucosamine 2-epimerase (UAG2E), EC 5.1.3.14
   UDP-N-acetyl-alpha-D-glucosamine(2-) <=> UDP-N-acetyl-D-mannosamine  (cytosol)
   Genes: ERR2221376.contigs.RAST.CDS.2343

6. UDP-N-Acetylglucosamine 4-Epimerase (UAG4E), EC 5.1.3.7
   UDP-N-acetyl-alpha-D-glucosamine(2-) <=> UDP-N-acetyl-D-galactosamine(2-)  (cytosol)
   Genes: ERR2221376.contigs.RAST.CDS.2145 or ERR2221376.contigs.RAST.CDS.51

7. UDP-N-acetylglucosamine acyltransferase (UAGAAT), EC 2.3.1.129
   (R)-3-Hydroxytetradecanoyl-[acyl-carrier protein] + UDP-N-acetyl-alpha-D-glucosamine(2-) <=> acyl carrier protein + UDP-3-O-(3-hydroxytetradecanoyl)-N-acetylglucosamine  (cytosol)
   Genes: ERR2221376.contigs.RAST.CDS.1798

8. UDP-N-acetylglucosamine 1-carboxyvinyltransferase (EC 2.5.1.7) (UAGCVT_r)
   Phosphoenolpyruvate + UDP-N-acetyl-alpha-D-glucosamine(2-) <=> phosphate + UDP-N-acetyl-3-O-(1-carboxyvinyl)-D-glucosamine  (cytosol)
   Genes: ERR2221376.contigs.RAST.CDS.3207

9. Glucosamine-6-Phosphate Deaminase (G6PDA), EC 3.5.99.6
   D-Glucosamine 6-phosphate + H2O => D-Fructose 6-phosphate + Ammonium  (cytosol)
   Genes: ERR2221376.contigs.RAST.CDS.1575 or ERR2221376.contigs.RAST.CDS.1574

10. Glutamine-Fructose-6-Phosphate Transaminase (GF6PTA), EC 2.6.1.16
   D-Fructose 6-phosphate + L-glutamine => D-Glucosamine 6-phosphate + L-glutamate  (cytosol)
   Genes: ERR2221376.contigs.RAST.CDS.3521